Type IV secretion system in Croceimicrobium hydrocarbonivorans A20-9

Genome GCF_014524565.1 (Bacteroidota); 1 of 18 orthologous groups present.

- TraF, Type IV secretion/DNA transfer system protease TraF (COG4959): H4K34_RS00330 (WP_210758844.1, 387 aa)
Not found in this genome: VirB1 (COG6031), VirB2 (COG3838), VirB3 (COG3702), VirB4 (COG3451), VirB5 (COG6032), VirB6 (COG3704), VirB7 (COG6033), VirB8 (COG3736), VirB9 (COG3504), VirB10 (COG2948), VirB11 (COG0630), VirD2 (COG3843), VirD4 (COG3505), VirJ (COG3946), TrbD (COG5268), TrbF (COG3701), TrbL (COG3846)
